Organism: Marchantia polymorpha
Source: MapMan bin assignment (PLAZA 5.0)

Genes assigned to this bin (17):
Mapoly0001s0304, Mapoly0004s0071, Mapoly0007s0072, Mapoly0021s0084, Mapoly0025s0105, Mapoly0034s0118, Mapoly0038s0038, Mapoly0061s0100, Mapoly0068s0080, Mapoly0068s0106, Mapoly0079s0030, Mapoly0084s0048, Mapoly0091s0066, Mapoly0135s0005, Mapoly0139s0002, Mapoly0147s0023, Mapoly0156s0027

MapMan bin: Protein modification > protein folding > protein folding catalyst (FKBP)
Identifier: 18.13.2
Parent bin: Protein modification > protein folding
